Pathway: Pyrimidine metabolism - Burkholderia gladioli ATCC 10248
KEGG pathway bgo00240
Organism: Burkholderia gladioli ATCC 10248 (Prokaryotes > Bacteria > Betaproteobacteria > Burkholderia)
Derived from the reference map by orthology, which does not show that the pathway is active here.
Class: Metabolism > Nucleotide metabolism

Pyrimidine degradation, uracil => beta-alanine, thymine => 3-aminoisobutanoate (module M00046, complete in this genome):
Step 1: Uracil <=> 5,6-Dihydrouracil. 5,6-Dihydrouracil + NAD+ <=> Uracil + NADH + H+ (R00977, EC 1.3.1.1). Catalysed by dihydropyrimidine dehydrogenase (NAD+) subunit PreT: BM43_5490; dihydropyrimidine dehydrogenase (NAD+) subunit PreA: BM43_5489.
Step 2: 5,6-Dihydrouracil <=> 3-Ureidopropionate. 5,6-Dihydrouracil + H2O <=> 3-Ureidopropionate (R02269, EC 3.5.2.2). Catalysed by dihydropyrimidinase: hydA (BM43_5487).
Step 3: 3-Ureidopropionate => beta-Alanine. 3-Ureidopropionate + H2O <=> beta-Alanine + CO2 + Ammonia (R00905, EC 3.5.1.6). Catalysed by beta-ureidopropionase / N-carbamoyl-L-amino-acid hydrolase: BM43_6675, BM43_5491, BM43_3463, BM43_7214, BM43_1681.
Step 4: New starting compound: Thymine <=> (R)-5,6-Dihydrothymine. (R)-5,6-Dihydrothymine + NAD+ <=> Thymine + NADH + H+ (R11026, EC 1.3.1.1). Catalysed by dihydropyrimidine dehydrogenase (NAD+) subunit PreT: BM43_5490; dihydropyrimidine dehydrogenase (NAD+) subunit PreA: BM43_5489.
Step 5: (R)-5,6-Dihydrothymine <=> (R)-3-Ureidoisobutyrate. (R)-5,6-Dihydrothymine + H2O <=> (R)-3-Ureidoisobutyrate (R03055, EC 3.5.2.2). Catalysed by dihydropyrimidinase: hydA.
Step 6: (R)-3-Ureidoisobutyrate => (R)-3-Amino-2-methylpropanoate. (R)-3-Ureidoisobutyrate + H2O <=> (R)-3-Amino-2-methylpropanoate + CO2 + Ammonia (R04666, EC 3.5.1.6). Catalysed by beta-ureidopropionase / N-carbamoyl-L-amino-acid hydrolase: BM43_6675, BM43_5491, BM43_3463, BM43_7214, BM43_1681.

Pyrimidine deoxyribonucleotide biosynthesis, UDP => dTTP (module M00938, complete in this genome):
Step 1: UDP => dUDP. dUDP + Thioredoxin disulfide + H2O <=> Thioredoxin + UDP (R02018, EC 1.17.4.1). Catalysed by ribonucleoside-diphosphate reductase alpha chain: BM43_1924; ribonucleoside-diphosphate reductase beta chain: BM43_1925.
Step 2: dUDP <=> dUTP. ATP + dUDP <=> ADP + dUTP (R02331, EC 2.7.4.6). Catalysed by nucleoside-diphosphate kinase: BM43_3610.
Step 3: dUTP => dUMP. dUTP + H2O <=> dUMP + Diphosphate (R02100, EC 3.6.1.23). Catalysed by dUTP diphosphatase: dut (BM43_715).
Step 4: dUMP => dTMP. dUMP + 5,10-Methylenetetrahydrofolate <=> Dihydrofolate + dTMP (R02101, EC 2.1.1.45). Catalysed by thymidylate synthase: thyA (BM43_2383).
Step 5: dTMP => dTDP. ATP + dTMP <=> ADP + dTDP (R02094, EC 2.7.4.9). Catalysed by dTMP kinase: tmk (BM43_3682).
Step 6: dTDP <=> dTTP. ATP + dTDP <=> ADP + dTTP (R02093, EC 2.7.4.6). Catalysed by nucleoside-diphosphate kinase: BM43_3610.

Pyrimidine ribonucleotide biosynthesis, UMP => UDP/UTP,CDP/CTP (module M00052, complete in this genome):
Step 1: UMP <=> UDP. ATP + UMP <=> ADP + UDP (R00158, EC 2.7.4.22). Catalysed by uridylate kinase: pyrH (BM43_3852).
Step 2: UDP <=> UTP. ATP + UDP <=> ADP + UTP (R00156, EC 2.7.4.6). Catalysed by nucleoside-diphosphate kinase: BM43_3610.
Step 3: UTP => CTP. ATP + UTP + Ammonia <=> ADP + Orthophosphate + CTP (R00571, EC 6.3.4.2). Catalysed by CTP synthase: pyrG (BM43_231). Alternatively: ATP + UTP + L-Glutamine + H2O <=> ADP + Orthophosphate + CTP + L-Glutamate (R00573, EC 6.3.4.2). Catalysed by CTP synthase: pyrG.
Step 4: CTP <=> CDP. ATP + CDP <=> ADP + CTP (R00570, EC 2.7.4.6). Catalysed by nucleoside-diphosphate kinase: BM43_3610.

Deoxyribonucleotide biosynthesis, ADP/GDP/CDP/UDP => dATP/dGTP/dCTP/dUTP (module M00053, complete in this genome):
Step 1: ADP => dADP. dADP + Thioredoxin disulfide + H2O <=> Thioredoxin + ADP (R02017, EC 1.17.4.1). Catalysed by ribonucleoside-diphosphate reductase alpha chain: BM43_1924; ribonucleoside-diphosphate reductase beta chain: BM43_1925.
Step 2: dADP => dATP. ATP + dADP <=> ADP + dATP (R01137, EC 2.7.4.6). Catalysed by nucleoside-diphosphate kinase: BM43_3610.
Step 3: New starting compound: GDP => dGDP. dGDP + Thioredoxin disulfide + H2O <=> GDP + Thioredoxin (R02019, EC 1.17.4.1). Catalysed by ribonucleoside-diphosphate reductase alpha chain: BM43_1924; ribonucleoside-diphosphate reductase beta chain: BM43_1925.
Step 4: dGDP => dGTP. ATP + dGDP <=> ADP + dGTP (R01857, EC 2.7.4.6). Catalysed by nucleoside-diphosphate kinase: BM43_3610.
Step 5: New starting compound: CDP => dCDP. dCDP + Thioredoxin disulfide + H2O <=> Thioredoxin + CDP (R02024, EC 1.17.4.1). Catalysed by ribonucleoside-diphosphate reductase alpha chain: BM43_1924; ribonucleoside-diphosphate reductase beta chain: BM43_1925.
Step 6: dCDP <=> dCTP. ATP + dCDP <=> ADP + dCTP (R02326, EC 2.7.4.6). Catalysed by nucleoside-diphosphate kinase: BM43_3610.
Step 7: New starting compound: UDP => dUDP. Reaction R02018 (BM43_1924, BM43_1925), as in step 1 of module M00938.
Step 8: dUDP <=> dUTP. Reaction R02331 (BM43_3610), as in step 2 of module M00938.

De novo pyrimidine biosynthesis, glutamine (+ PRPP) => UMP (module M00051, partly present):
Step 1: L-Glutamine => Carbamoyl phosphate. 2 ATP + L-Glutamine + HCO3- + H2O <=> 2 ADP + Orthophosphate + L-Glutamate + Carbamoyl phosphate (R00575, EC 6.3.5.5). Catalysed by carbamoyl-phosphate synthase large subunit: carB (BM43_2671); carbamoyl-phosphate synthase small subunit: carA (BM43_2669).
Step 2: Carbamoyl phosphate => N-Carbamoyl-L-aspartate. Carbamoyl phosphate + L-Aspartate <=> Orthophosphate + N-Carbamoyl-L-aspartate (R01397, EC 2.1.3.2). Catalysed by aspartate carbamoyltransferase catalytic subunit: pyrB (BM43_4705), pyrB (BM43_2165).
Step 3: N-Carbamoyl-L-aspartate <=> (S)-Dihydroorotate. (S)-Dihydroorotate + H2O <=> N-Carbamoyl-L-aspartate (R01993, EC 3.5.2.3). Catalysed by dihydroorotase: allB (BM43_4030), pyrC (BM43_2166), pyrC (BM43_2614), pyrC (BM43_1992).
Step 4: (S)-Dihydroorotate <=> Orotate. (S)-Dihydroorotate + Quinone <=> Orotate + Hydroquinone (R01868, EC 1.3.5.2). Catalysed by dihydroorotate dehydrogenase: pyrD (BM43_3144).
Step 5: Orotate + 5-Phospho-alpha-D-ribose 1-diphosphate <=> Orotidine 5'-phosphate. Orotidine 5'-phosphate + Diphosphate <=> Orotate + 5-Phospho-alpha-D-ribose 1-diphosphate (R01870, EC 2.4.2.10). Catalysed by orotate phosphoribosyltransferase: pyrE (BM43_1645).
Step 6: Orotidine 5'-phosphate => UMP. Orotidine 5'-phosphate <=> UMP + CO2 (R00965, EC 4.1.1.23). Catalysed by orotidine-5'-phosphate decarboxylase: pyrF (BM43_1951).

Further reactions:
  3-Oxopropanoate => 3-Hydroxypropanoate. 3-Hydroxypropanoate + NADP+ <=> 3-Oxopropanoate + NADPH + H+ (R09289, EC 1.1.1.-). Catalysed by 3-hydroxypropanoate dehydrogenase: BM43_4768; 3-hydroxy acid dehydrogenase / malonic semialdehyde reductase: ydfG (BM43_2119).
  Uracil => UMP. UMP + Diphosphate <=> Uracil + 5-Phospho-alpha-D-ribose 1-diphosphate (R00966, EC 2.4.2.9). Catalysed by uracil phosphoribosyltransferase: upp (BM43_430); pyrimidine operon attenuation protein / uracil phosphoribosyltransferase: BM43_2164.
  UMP => Uridine. UMP + H2O <=> Uridine + Orthophosphate (R00963, EC 3.1.3.5). Catalysed by 5'/3'-nucleotidase: surE (BM43_744), surE (BM43_3618).
  dUMP => dUDP. ATP + dUMP <=> ADP + dUDP (R02098, EC 2.7.4.9). Catalysed by dTMP kinase: tmk.
  dUMP => Deoxyuridine. dUMP + H2O <=> Deoxyuridine + Orthophosphate (R02102, EC 3.1.3.5). Catalysed by 5'/3'-nucleotidase: surE.
  Deoxyuridine <=> Uracil. Deoxyuridine + Orthophosphate <=> Uracil + 2-Deoxy-D-ribose 1-phosphate (R02484, EC 2.4.2.4). Catalysed by thymidine phosphorylase: deoA (BM43_5483).
  dTMP => Thymidine. dTMP + H2O <=> Thymidine + Orthophosphate (R01569, EC 3.1.3.5). Catalysed by 5'/3'-nucleotidase: surE.
  Thymidine <=> Thymine + 2-Deoxy-D-ribose 1-phosphate. Thymidine + Orthophosphate <=> Thymine + 2-Deoxy-D-ribose 1-phosphate (R01570, EC 2.4.2.4). Catalysed by thymidine phosphorylase: deoA.
  dTTP => dTMP. dTTP + H2O <=> dTMP + Diphosphate (R11323, EC 3.6.1.-). Catalysed by nucleoside triphosphate pyrophosphatase: maf (BM43_437).
  UTP => UMP. UTP + H2O <=> UMP + Diphosphate (R00662, EC 3.6.1.-). Catalysed by nucleoside triphosphate pyrophosphatase: maf.
  CTP => CMP. CTP + H2O <=> CMP + Diphosphate (R00515, EC 3.6.1.-). Catalysed by nucleoside triphosphate pyrophosphatase: maf.
  Cytosine => Uracil. Cytosine + H2O <=> Uracil + Ammonia (R00974, EC 3.5.4.1). Catalysed by cytosine/creatinine deaminase: BM43_5035.
  CMP => Cytidine. CMP + H2O <=> Cytidine + Orthophosphate (R00511, EC 3.1.3.5). Catalysed by 5'/3'-nucleotidase: surE.
  CMP <=> CDP. ATP + CMP <=> ADP + CDP (R00512, EC 2.7.4.25). Catalysed by CMP/dCMP kinase: cmk (BM43_2341).
  dCMP => Deoxycytidine. dCMP + H2O <=> Deoxycytidine + Orthophosphate (R01664, EC 3.1.3.5). Catalysed by 5'/3'-nucleotidase: surE.
  dCMP <=> dCDP. ATP + dCMP <=> ADP + dCDP (R01665, EC 2.7.4.25). Catalysed by CMP/dCMP kinase: cmk.
  2'-Deoxy-5-hydroxymethylcytidine-5'-diphosphate => 2'-Deoxy-5-hydroxymethylcytidine-5'-triphosphate. 2'-Deoxy-5-hydroxymethylcytidine-5'-diphosphate + ATP <=> 2'-Deoxy-5-hydroxymethylcytidine-5'-triphosphate + ADP (R00139, EC 2.7.4.6). Catalysed by nucleoside-diphosphate kinase: BM43_3610.
  Deoxycytidine => Deoxyuridine. Deoxycytidine + H2O <=> Deoxyuridine + Ammonia (R02485, EC 3.5.4.5). Catalysed by cytidine deaminase: cdd (BM43_5481).
  dCTP => dUTP. dCTP + H2O <=> dUTP + Ammonia (R02325, EC 3.5.4.13). Catalysed by dCTP deaminase: dcd (BM43_626).
  Cytidine => Uridine. Cytidine + H2O <=> Uridine + Ammonia (R01878, EC 3.5.4.5). Catalysed by cytidine deaminase: cdd.
  5-Methylcytosine => Thymine. 5-Methylcytosine + H2O <=> Thymine + Ammonia (R01411, EC 3.5.4.1). Catalysed by cytosine/creatinine deaminase: BM43_5035.
  2',3'-Cyclic UMP => 3'-UMP. 2',3'-Cyclic UMP + H2O <=> 3'-UMP (R03538, EC 3.1.4.16). Catalysed by 2',3'-cyclic-nucleotide 2'-phosphodiesterase / 3'-nucleotidase: cpdB (BM43_1106).
  3'-UMP => Uridine. 3'-UMP + H2O <=> Uridine + Orthophosphate (R01877, EC 3.1.3.6). Catalysed by 2',3'-cyclic-nucleotide 2'-phosphodiesterase / 3'-nucleotidase: cpdB; 5'/3'-nucleotidase: surE.
  2',3'-Cyclic CMP => 3'-CMP. 2',3'-Cyclic CMP + H2O <=> 3'-CMP (R03929, EC 3.1.4.16). Catalysed by 2',3'-cyclic-nucleotide 2'-phosphodiesterase / 3'-nucleotidase: cpdB.
  3'-CMP => Cytidine. 3'-CMP + H2O <=> Cytidine + Orthophosphate (R02370, EC 3.1.3.6). Catalysed by 2',3'-cyclic-nucleotide 2'-phosphodiesterase / 3'-nucleotidase: cpdB; 5'/3'-nucleotidase: surE.

Compounds on the reference map, across all species:
UDP; DNA; RNA; CMP; CTP; L-Glutamine; UTP; Urea; beta-Alanine; UMP; Uracil; CDP; 5-Phospho-alpha-D-ribose 1-diphosphate; Carbamoyl phosphate; Thymine; Thymidine; 3-Oxopropanoate; dCMP; Orotate; Uridine; (S)-Dihydroorotate; dTDP; dTMP; dUMP; Cytosine; Malonate; 5,6-Dihydrouracil; N-Carbamoyl-L-aspartate; dCTP; dTTP; dUTP; Cytidine; Deoxyuridine; 2-Deoxy-D-ribose 1-phosphate; dCDP; Barbiturate; Deoxycytidine; 3',5'-Cyclic CMP; 3-Hydroxypropanoate; Orotidine 5'-phosphate; Pseudouridine 5'-phosphate; (R)-3-Amino-2-methylpropanoate; dUDP; 3'-UMP; Carbamate; Pseudouridine; Methylmalonate; 2',3'-Cyclic CMP; 2',3'-Cyclic UMP; 5-Methylcytosine; 3-Ureidopropionate; 5-Hydroxymethyldeoxycytidylate; 5-Methylbarbiturate; 3'-CMP; P1,P4-Bis(5'-uridyl) tetraphosphate; 2'-Deoxy-5-hydroxymethylcytidine-5'-diphosphate; 2'-Deoxy-5-hydroxymethylcytidine-5'-triphosphate; 3-Oxo-3-ureidopropanoate; (Z)-3-Ureidoacrylate peracid; (Z)-3-Peroxyaminoacrylate; Aminoacrylate; Ureidoacrylate; 3-Oxo-3-ureidoisobutyrate; (R)-5,6-Dihydrothymine; (R)-3-Ureidoisobutyrate; 3',5'-Cyclic UMP

Modules complete in this genome:
  Pyrimidine degradation, uracil => beta-alanine, thymine => 3-aminoisobutanoate (M00046)
  Pyrimidine ribonucleotide biosynthesis, UMP => UDP/UTP,CDP/CTP (M00052)
  Deoxyribonucleotide biosynthesis, ADP/GDP/CDP/UDP => dATP/dGTP/dCTP/dUTP (M00053)
  Pyrimidine deoxyribonucleotide biosynthesis, UDP => dTTP (M00938)

Related pathways:
  Pentose phosphate pathway; Arginine biosynthesis; Alanine, aspartate and glutamate metabolism; Valine, leucine and isoleucine degradation; beta-Alanine metabolism
